# Solute transport > carrier-mediated transport > BART superfamily > BASS family > 2-keto acid transporter (BAT)

Organism: Salvia bowleyana
Source: MapMan bin assignment (PLAZA 5.0)

Genes assigned to this bin (5):
- SalBow3G1699
- SalBow3G4188
- SalBow6G4468
- SalBow6G6325
- SalBow8G5603

Identifier: 24.2.5.1.1
Parent bin: Solute transport > carrier-mediated transport > BART superfamily > BASS family
